DTDP-L-rhamnose biosynthesis in Brucella daejeonensis

Class: Carbohydrate biosynthesis. Proteins placed by automatic annotation (unreviewed entries).

Member: dTDP-4-dehydrorhamnose 3,5-epimerase (EC 5.1.3.13). Genes: FHS76_002725 (A0A7W9AYG3), FHS76_003666 (A0A7W9EPF8)
  dTDP-4-dehydro-6-deoxy-alpha-D-glucose = dTDP-4-dehydro-beta-L-rhamnose [RHEA:16969]
Member: dTDP-4-dehydrorhamnose reductase (EC 1.1.1.133). Genes: FHS76_003664 (A0A7W9EMT0)
  dTDP-beta-L-rhamnose + NADP(+) = dTDP-4-dehydro-beta-L-rhamnose + NADPH + H(+) [RHEA:21796]
